Transport in Fenollaria massiliensis 9401234
Subsystem of EMBL GEMs Fenollaria massiliensis 9401234, a genome-scale metabolic model of Fenollaria massiliensis 9401234. It holds 57 reactions and 47 genes.
The model file names no subsystems; reactions are grouped by the subsystem or pathway that their identifiers have in BiGG, VMH, KEGG or MetaCyc, so a group may be only a fragment of its pathway.

- 4-Hydroxy-L-threonine [extracellular space] <=> 4-Hydroxy-L-threonine [periplasm]. 4-hydroxy-L-threonine transport, no gene assigned.
- Putrescine [cytosol] + Agmatine [periplasm] <=> Agmatine [cytosol] + Putrescine [periplasm]. Agmatine/putrescine antiporter (periplasm), no gene assigned.
- AMP [extracellular space] + H+ [extracellular space] <=> AMP [cytosol] + H+ [cytosol]. AMP transport inout via proton symport, no gene assigned.
- L-Asparagine [extracellular space] + H+ [extracellular space] <=> L-Asparagine [cytosol] + H+ [cytosol]. L asparagine reversible transport via proton symport, no gene assigned.
- ATP [cytosol] + Cadmium [cytosol] + H2O [cytosol] => ADP [cytosol] + H+ [cytosol] + Phosphate [cytosol] + Cadmium [extracellular space]. Cadmium transport out via ABC system (EC 3.6.3.46), encoded by WP_019214591.1.
- H+ [cytosol] + 2 Chloride [extracellular space] <=> 2 Chloride [cytosol] + H+ [extracellular space]. Chloride transport via proton antiport (2:1) (periplasm), no gene assigned.
- CMP [extracellular space] + H+ [extracellular space] <=> CMP [cytosol] + H+ [cytosol]. CMP transport inout via proton symport, no gene assigned.
- CoA [extracellular space] <=> CoA [cytosol]. COAt, no gene assigned.
- ATP [cytosol] + Cu2+ [cytosol] + H2O [cytosol] => ADP [cytosol] + H+ [cytosol] + Phosphate [cytosol] + Cu2+ [extracellular space]. Copper export via ATPase (EC 3.6.3.4), encoded by WP_019213845.1.
- ATP [cytosol] + H2O [cytosol] + L-Cystathionine [extracellular space] => ADP [cytosol] + L-Cystathionine [cytosol] + H+ [cytosol] + Phosphate [cytosol]. L cystine transport via ABC system, no gene assigned.
- D-Alanine [extracellular space] + H+ [extracellular space] <=> D-Alanine [cytosol] + H+ [cytosol]. D-alanine transport via proton symport, encoded by WP_019214839.1.
- Dodecanoate (n-C12:0) [periplasm] + H+ [periplasm] => Dodecanoate (n-C12:0) [cytosol] + H+ [cytosol]. Dodecanoate transport via proton symport, no gene assigned.
- ATP [cytosol] + H2O [cytosol] + Cys-Gly [extracellular space] => ADP [cytosol] + Cys-Gly [cytosol] + H+ [cytosol] + Phosphate [cytosol]. Dipeptide transport via ABC system  cgly, encoded by WP_019214028.1 and WP_019214029.1 and WP_019214030.1 and WP_019214031.1.
- H+ [extracellular space] + D-Serine [extracellular space] <=> H+ [cytosol] + D-Serine [cytosol]. D-serine transport via proton symport, no gene assigned.
- ATP [cytosol] + H2O [cytosol] + Fe2+ [extracellular space] => ADP [cytosol] + Fe2+ [cytosol] + H+ [cytosol] + Phosphate [cytosol]. Iron (II) transport via ABC system, encoded by WP_019117881.1 or WP_019214209.1 or WP_019214770.1 or WP_034450663.1 or (WP_019214332.1 and WP_026880631.1).
- ATP [cytosol] + H2O [cytosol] + Fe3+ [extracellular space] => ADP [cytosol] + Fe3+ [cytosol] + H+ [cytosol] + Phosphate [cytosol]. Iron (III) transport via ABC system (EC 3.6.3.30), encoded by (WP_019214332.1 and WP_026880631.1) or (WP_019213495.1 and WP_019213496.1 and WP_019213497.1) or (WP_019213495.1 and WP_019213496.1 and WP_019214258.1) or (WP_019213495.1 and WP_019213497.1 and WP_019214259.1) or (WP_019213495.1 and WP_019214258.1 and WP_019214259.1).
- H+ [extracellular space] + Folate [extracellular space] <=> H+ [cytosol] + Folate [cytosol]. Folate transport via proton simport, no gene assigned.
- Formate [extracellular space] + H+ [extracellular space] => Formate [cytosol] + H+ [cytosol]. Formate transport in via proton symport, encoded by WP_019213837.1.
- Phosphoenolpyruvate [cytosol] + Galactitol [extracellular space] => Galactitol 1-phosphate [cytosol] + Pyruvate [cytosol]. Galactitol transport via PEP:Pyr PTS, no gene assigned.
- Phosphoenolpyruvate [cytosol] + D-Glucosamine [extracellular space] => D-Glucosamine 6-phosphate [cytosol] + Pyruvate [cytosol]. D-glucosamine transport via PEP:Pyr PTS, encoded by WP_019213547.1 and WP_019213838.1 and WP_019213839.1.
- Phosphoenolpyruvate [cytosol] + D-Glucose [extracellular space] => D-Glucose 6-phosphate [cytosol] + Pyruvate [cytosol]. D-glucose transport via PEP:Pyr PTS, encoded by WP_019213547.1 or (WP_019213547.1 and WP_019213838.1 and WP_019213839.1).
- L-Glutamate [extracellular space] + Sodium [extracellular space] => L-Glutamate [cytosol] + Sodium [cytosol]. Na+/glutamate symport, encoded by WP_019214982.1.
- H+ [periplasm] + Hexadecanoate (n-C16:0) [periplasm] => H+ [cytosol] + Hexadecanoate (n-C16:0) [cytosol]. Hexadecanoate transport via proton symport, no gene assigned.
- H+ [extracellular space] + L-Histidine [extracellular space] <=> H+ [cytosol] + L-Histidine [cytosol]. L histidine reversible transport via proton symport, no gene assigned.
- Indole 3 acetaldehyde [cytosol] <=> Indole 3 acetaldehyde [extracellular space]. Indoleacetaldehyde transport  extracellular, no gene assigned.
- H+ [extracellular space] + L-Isoleucine [extracellular space] <=> H+ [cytosol] + L-Isoleucine [cytosol]. L isoleucine reversible transport via proton symport, encoded by WP_019213514.1.
- H+ [extracellular space] + L-Leucine [extracellular space] <=> H+ [cytosol] + L-Leucine [cytosol]. L leucine reversible transport via proton symport, encoded by WP_019213514.1.
- ATP [cytosol] + H2O [cytosol] + Maltose [extracellular space] => ADP [cytosol] + H+ [cytosol] + Maltose [cytosol] + Phosphate [cytosol]. Maltose transport via ABC system (EC 3.6.3.19), no gene assigned.
- H+ [extracellular space] + D-Mannose 6-phosphate [extracellular space] <=> H+ [cytosol] + D-Mannose 6-phosphate [cytosol]. MAN6P transport inout via proton symport, no gene assigned.
- ATP [cytosol] + H2O [cytosol] + L-Methionine [extracellular space] => ADP [cytosol] + H+ [cytosol] + L-Methionine [cytosol] + Phosphate [cytosol]. L-methionine transport via ABC system, encoded by (WP_019215058.1 and WP_019215059.1 and WP_019215060.1) or (WP_019215058.1 and WP_019215060.1 and WP_019215066.1).
- Magnesium [extracellular space] => Magnesium [cytosol]. Magnesium transport in/out via permease (no H+), encoded by WP_019214017.1.
- ATP [cytosol] + H2O [cytosol] + Mn2+ [extracellular space] => ADP [cytosol] + H+ [cytosol] + Mn2+ [cytosol] + Phosphate [cytosol]. Manganese transport via ABC system (EC 3.6.3.35), encoded by WP_019214165.1.
- H+ [extracellular space] + Nitrite [extracellular space] <=> H+ [cytosol] + Nitrite [cytosol]. Nitrite transport in via proton symport, reversible, no gene assigned.
- H+ [periplasm] + Undecaprenyl diphosphate galactose-rhamnose-mannose-abequose-acetyl [cytosol] => H+ [cytosol] + Undecaprenyl diphosphate galactose-rhamnose-mannose-abequose-acetyl [periplasm]. O-antigen unit (O5) translocase, no gene assigned.
- Undecaprenyl diphosphate galactose-rhamnose-mannose-abequose-acetyl [periplasm] => Undecaprenyl diphosphate galactose-rhamnose-mannose-abequose-acetyl [extracellular space]. O-antigen unit (O5) translocase, no gene assigned.
- H+ [periplasm] + Octadecanoate (n-C18:0) [periplasm] => H+ [cytosol] + Octadecanoate (n-C18:0) [cytosol]. Octadecanoate transport via proton symport, no gene assigned.
- H+ [periplasm] + Octadecenoate (n-C18:1) [periplasm] => H+ [cytosol] + Octadecenoate (n-C18:1) [cytosol]. Octadecenoate transport via proton symport, no gene assigned.
- H+ [extracellular space] + L-Phenylalanine [extracellular space] <=> H+ [cytosol] + L-Phenylalanine [cytosol]. L phenylalanine reversible transport via proton symport, no gene assigned.
- ATP [cytosol] + H2O [cytosol] + Phosphate [extracellular space] => ADP [cytosol] + H+ [cytosol] + 2 Phosphate [cytosol]. Phosphate transport via ABC system (EC 3.6.3.27), encoded by WP_019214414.1.
- 3 Sodium [extracellular space] + Phosphate [extracellular space] => 3 Sodium [cytosol] + Phosphate [cytosol]. Phosphate transport in/out via three Na+ symporter, encoded by WP_019213630.1.
- H+ [extracellular space] + Raffinose [extracellular space] => H+ [cytosol] + Raffinose [cytosol]. Raffinose transport in via proton symport, no gene assigned.
- H+ [extracellular space] + Riboflavin [extracellular space] => H+ [cytosol] + Riboflavin [cytosol]. Riboflavin transport in via proton symport, no gene assigned.
- 3 H+ [cytosol] + NAD+ [cytosol] + Ferredoxin (reduced form 4:2) [cytosol] => NADH [cytosol] + 2 H+ [extracellular space] + Ferredoxin (oxidized form 4:2) [cytosol]. Ferredoxin:NAD oxidoreductase ( 2 protons traslocation), encoded by WP_019213683.1 and WP_019213684.1 and WP_019213685.1 and WP_019213686.1 and WP_019213687.1 and WP_019213932.1.
- Sulfur [extracellular space] <=> Sulfur [cytosol]. Sulfur diffusion, spontaneous (no gene).
- Phosphoenolpyruvate [cytosol] + Sucrose [extracellular space] => Pyruvate [cytosol] + Sucrose 6-phosphate [cytosol]. Sucrose transport via PEP:Pyr PTS, no gene assigned.
- H+ [extracellular space] + Thymidine [extracellular space] => H+ [cytosol] + Thymidine [cytosol]. Thymidine transport in via proton symport, no gene assigned.
- H+ [extracellular space] + Thymine [extracellular space] <=> H+ [cytosol] + Thymine [cytosol]. Thymine transport inout via proton symport, no gene assigned.
- H+ [extracellular space] + L-Tryptophan [extracellular space] <=> H+ [cytosol] + L-Tryptophan [cytosol]. L tryptophan reversible transport via proton symport, no gene assigned.
- H+ [periplasm] + Tetradecanoate (n-C14:0) [periplasm] => H+ [cytosol] + Tetradecanoate (n-C14:0) [cytosol]. Tetradecanoate transport via proton symport, no gene assigned.
- H+ [extracellular space] + L-Tyrosine [extracellular space] <=> H+ [cytosol] + L-Tyrosine [cytosol]. L tyrosine reversible transport via proton symport, no gene assigned.
- H+ [extracellular space] + UMP [extracellular space] <=> H+ [cytosol] + UMP [cytosol]. UMP transport in via proton symport, no gene assigned.
- H+ [extracellular space] + L-Valine [extracellular space] <=> H+ [cytosol] + L-Valine [cytosol]. L valine reversible transport via proton symport, encoded by WP_019213514.1.
- ATP [cytosol] + H2O [cytosol] + Zinc [extracellular space] => ADP [cytosol] + H+ [cytosol] + Phosphate [cytosol] + Zinc [cytosol]. Zinc transport via ABC system (EC 3.6.3.5), encoded by WP_019214165.1 or (WP_019214166.1 and WP_019214831.1 and WP_026880705.1).
- Calcium [cytosol] + H+ [extracellular space] <=> H+ [cytosol] + Calcium [extracellular space]. Calcium transport inout via proton antiporter, no gene assigned.
- Calcium [extracellular space] + Citrate [extracellular space] + H+ [extracellular space] => Calcium [cytosol] + Citrate [cytosol] + H+ [cytosol]. Citrate transport in via Ca complex, no gene assigned.
- ATP [cytosol] + H2O [cytosol] + Co2+ [extracellular space] => ADP [cytosol] + Co2+ [cytosol] + H+ [cytosol] + Phosphate [cytosol]. Cobalt transport via ABC system, encoded by (WP_019214340.1 and WP_019214341.1 and WP_084691369.1) or (WP_019214912.1 and WP_019214913.1 and WP_084691402.1).
- Co2+ [cytosol] <=> Co2+ [extracellular space]. Cobalt (Co+2) transport via diffusion (extracellular to cytoplasm), no gene assigned.

Genes: WP_019214591.1, WP_019214340.1, WP_019214341.1, WP_084691369.1, WP_019214912.1, WP_019214913.1, WP_084691402.1, WP_019213845.1, WP_019214839.1, WP_019214028.1, WP_019214029.1, WP_019214030.1, WP_019214031.1, WP_019117881.1, WP_019214209.1, WP_019214770.1, WP_034450663.1, WP_019214332.1, WP_026880631.1, WP_019213495.1, WP_019213496.1, WP_019213497.1, WP_019214258.1, WP_019214259.1, WP_019213837.1, WP_019213547.1, WP_019213838.1, WP_019213839.1, WP_019214982.1, WP_019213514.1, WP_019215058.1, WP_019215059.1, WP_019215060.1, WP_019215066.1, WP_019214017.1, WP_019214165.1, WP_019214414.1, WP_019213630.1, WP_019213683.1, WP_019213684.1, WP_019213685.1, WP_019213686.1, WP_019213687.1, WP_019213932.1, WP_019214166.1, WP_019214831.1, WP_026880705.1